Gpsm2
Organism: Rattus norvegicus (translated from human by orthology)
Identifier: D3ZCE5

Regulation collected from pathway and interaction resources:
Pbk activates Gpsm2 [PhosphoSite, SIGNOR, iPTMnet; PMID 20589935]
Prkca acts on Gpsm2 [HPRD, PhosphoSite, iPTMnet; PMID 20933426]
A0A0G2JSI8 regulates transcription of Gpsm2 [HTRIdb; PMID 20610535]
Binding partners, no direction known: A6I8C1 [HINT, HPRD, HuRI, IntAct; PMID 22074847, 33961781, 16458856, 32296183]; Gnai1 [HPRD, SPIKE; PMID 15537540, 17145710]; Gnai2 [DIP, HINT, HPRD, InnateDB, Lit-BM-17; PMID 7589456, 12748287, 8973305]; Gnai3 [BioGRID, HINT, HPRD, HuRI, IntAct; PMID 12925752, 32296183]; Gpsm2 [HINT, HPRD; PMID 15537540, 22074847, 31101817]; Hras [HPRD, InnateDB; PMID 12748287]